Organism: Streptococcus vicugnae. Proteins placed by automatic annotation (unreviewed entries).

Sub-pathway: 4-methyl-5-(2-phosphoethyl)-thiazole from 5-(2-hydroxyethyl)-4-methylthiazole
Step 1 of 1: hydroxyethylthiazole kinase (EC 2.7.1.50). Genes: thiM (E0E04_01235, A0A4R5G780)
  5-(2-hydroxyethyl)-4-methylthiazole + ATP = 4-methyl-5-(2-phosphooxyethyl)-thiazole + ADP + H(+) [RHEA:24212]

Sub-pathway: thiamine phosphate from 4-amino-2-methyl-5-diphosphomethylpyrimidine and 4-methyl-5-(2-phosphoethyl)-thiazole
Step 1 of 1: thiamine phosphate synthase (EC 2.5.1.3). Genes: E0E04_01230 (A0A4R5G7U7)
  4-methyl-5-(2-phosphooxyethyl)-thiazole + 4-amino-2-methyl-5-(diphosphooxymethyl)pyrimidine + H(+) = thiamine phosphate + diphosphate [RHEA:22328]
  2-(2-carboxy-4-methylthiazol-5-yl)ethyl phosphate + 4-amino-2-methyl-5-(diphosphooxymethyl)pyrimidine + 2 H(+) = thiamine phosphate + CO2 + diphosphate [RHEA:47848]
  2-[(2R,5Z)-2-carboxy-4-methylthiazol-5(2H)-ylidene]ethyl phosphate + 4-amino-2-methyl-5-(diphosphooxymethyl)pyrimidine + 2 H(+) = thiamine phosphate + CO2 + diphosphate [RHEA:47844]

Not placed at a step:
Member: tRNA uracil 4-sulfurtransferase (EC 2.8.1.4). Genes: thiI (E0E04_02165, A0A4R5G5V1)
  [ThiI sulfur-carrier protein]-S-sulfanyl-L-cysteine + a uridine in tRNA + 2 reduced [2Fe-2S]-[ferredoxin] + ATP + H(+) = [ThiI sulfur-carrier protein]-L-cysteine + a 4-thiouridine in tRNA + 2 oxidized [2Fe-2S]-[ferredoxin] + AMP + diphosphate [RHEA:24176]
  [ThiS sulfur-carrier protein]-C-terminal Gly-Gly-AMP + S-sulfanyl-L-cysteinyl-[cysteine desulfurase] + AH2 = [ThiS sulfur-carrier protein]-C-terminal-Gly-aminoethanethioate + L-cysteinyl-[cysteine desulfurase] + A + AMP + 2 H(+) [RHEA:43340]
Member: aminopyrimidine aminohydrolase (EC 3.5.99.2). Genes: tenA (E0E04_01245, A0A4R5G7J0)
  4-amino-5-aminomethyl-2-methylpyrimidine + H2O = 4-amino-5-hydroxymethyl-2-methylpyrimidine + NH4(+) [RHEA:31799]
  thiamine + H2O = 5-(2-hydroxyethyl)-4-methylthiazole + 4-amino-5-hydroxymethyl-2-methylpyrimidine + H(+) [RHEA:17509]

Pathway: thiamine diphosphate biosynthesis (cofactor biosynthesis) in Streptococcus vicugnae.
